Organism: Wenyingzhuangia marina. Proteins placed by automatic annotation (unreviewed entries).

Member: dTDP-4-dehydrorhamnose 3,5-epimerase (EC 5.1.3.13). Genes: SAMN05444281_2309 (A0A1M5WDB2)
  dTDP-4-dehydro-6-deoxy-alpha-D-glucose = dTDP-4-dehydro-beta-L-rhamnose [RHEA:16969]
Member: dTDP-4-dehydrorhamnose reductase (EC 1.1.1.133). Genes: SAMN05444281_2310 (A0A1M5WCJ4), SAMN05444281_2488 (A0A1M5WJL9)
  dTDP-beta-L-rhamnose + NADP(+) = dTDP-4-dehydro-beta-L-rhamnose + NADPH + H(+) [RHEA:21796]

Pathway: dTDP-L-rhamnose biosynthesis (carbohydrate biosynthesis) in Wenyingzhuangia marina.
